UDP-alpha-D-glucuronate biosynthesis in Haloterrigena turkmenica DSM 5511

Class: Nucleotide-sugar biosynthesis. Proteins placed by automatic annotation (unreviewed entries).

Sub-pathway: UDP-alpha-D-glucuronate from UDP-alpha-D-glucose
Step 1 of 1: UDP-glucose 6-dehydrogenase (EC 1.1.1.22). Genes: Htur_2781 (D2RXD0)
  UDP-alpha-D-glucose + 2 NAD(+) + H2O = UDP-alpha-D-glucuronate + 2 NADH + 3 H(+) [RHEA:23596]
